Protein pupylation in Nocardia gamkensis

Class: Protein modification. Proteins placed by automatic annotation (unreviewed entries).

Other members. Genes: pafA (HGB38_00770, A0A7X6R135)
